L-phenylalanine biosynthesis in Verticillium nonalfalfae

Class: Amino-acid biosynthesis. Proteins placed by automatic annotation (unreviewed entries).

Sub-pathway: phenylpyruvate from prephenate
Step 1 of 1: prephenate dehydratase (EC 4.2.1.51). Genes: PHA2 (D7B24_007338, A0A3M9Y7A9)
  prephenate + H(+) = 3-phenylpyruvate + CO2 + H2O [RHEA:21648]
